L-histidine biosynthesis in Mycobacterium seoulense

Class: Amino-acid biosynthesis. Proteins placed by automatic annotation (unreviewed entries).

Sub-pathway: L-histidine from 5-phospho-alpha-D-ribose 1-diphosphate
Step 1 of 9: ATP phosphoribosyltransferase (EC 2.4.2.17). Genes: hisG (MSEO_17990, A0A7I7NYI6)
  1-(5-phospho-beta-D-ribosyl)-ATP + diphosphate = 5-phospho-alpha-D-ribose 1-diphosphate + ATP [RHEA:18473]
Step 2 of 9: phosphoribosyl-ATP diphosphatase (EC 3.6.1.31). Genes: hisE (MSEO_18000, A0A7I7NXG9)
  1-(5-phospho-beta-D-ribosyl)-ATP + H2O = 1-(5-phospho-beta-D-ribosyl)-5'-AMP + diphosphate + H(+) [RHEA:22828]
Step 3 of 9: phosphoribosyl-AMP cyclohydrolase (EC 3.5.4.19); phosphoribosyl-ATP diphosphatase (EC 3.6.1.31). Genes: hisI (MSEO_10840, A0A7I7NVU8)
  1-(5-phospho-beta-D-ribosyl)-5'-AMP + H2O = 1-(5-phospho-beta-D-ribosyl)-5-[(5-phospho-beta-D-ribosylamino)methylideneamino]imidazole-4-carboxamide [RHEA:20049]
  1-(5-phospho-beta-D-ribosyl)-ATP + H2O = 1-(5-phospho-beta-D-ribosyl)-5'-AMP + diphosphate + H(+) [RHEA:22828]
Step 4 of 9: 1-(5-phosphoribosyl)-5-[(5-phosphoribosylamino)methylideneamino]imidazole-4-carboxamide isomerase (EC 5.3.1.16); phosphoribosylanthranilate isomerase (EC 5.3.1.24). Genes: priA_2 (MSEO_10810, A0A7I7NXM0)
  1-(5-phospho-beta-D-ribosyl)-5-[(5-phospho-beta-D-ribosylamino)methylideneamino]imidazole-4-carboxamide = 5-[(5-phospho-1-deoxy-D-ribulos-1-ylimino)methylamino]-1-(5-phospho-beta-D-ribosyl)imidazole-4-carboxamide [RHEA:15469]
  N-(5-phospho-beta-D-ribosyl)anthranilate = 1-(2-carboxyphenylamino)-1-deoxy-D-ribulose 5-phosphate [RHEA:21540]
Step 5 of 9: imidazole glycerol-phosphate synthase (EC 4.3.2.10). Genes: hisF (MSEO_10830, A0A7I7NWJ6)
  5-[(5-phospho-1-deoxy-D-ribulos-1-ylimino)methylamino]-1-(5-phospho-beta-D-ribosyl)imidazole-4-carboxamide + L-glutamine = D-erythro-1-(imidazol-4-yl)glycerol 3-phosphate + 5-amino-1-(5-phospho-beta-D-ribosyl)imidazole-4-carboxamide + L-glutamate + H(+) [RHEA:24793]
Step 5 of 9: imidazole glycerol-phosphate synthase (EC 4.3.2.10); glutaminase (EC 3.5.1.2). Genes: hisH (MSEO_10800, A0A7I7NVG5)
  5-[(5-phospho-1-deoxy-D-ribulos-1-ylimino)methylamino]-1-(5-phospho-beta-D-ribosyl)imidazole-4-carboxamide + L-glutamine = D-erythro-1-(imidazol-4-yl)glycerol 3-phosphate + 5-amino-1-(5-phospho-beta-D-ribosyl)imidazole-4-carboxamide + L-glutamate + H(+) [RHEA:24793]
  L-glutamine + H2O = L-glutamate + NH4(+) [RHEA:15889]
Step 6 of 9: imidazoleglycerol-phosphate dehydratase (EC 4.2.1.19). Genes: hisB (MSEO_10790, A0A7I7NWF0)
  D-erythro-1-(imidazol-4-yl)glycerol 3-phosphate = 3-(imidazol-4-yl)-2-oxopropyl phosphate + H2O [RHEA:11040]
Step 7 of 9: histidinol-phosphate transaminase (EC 2.6.1.9). Genes: hisC (MSEO_10780, A0A7I7NVS0)
  L-histidinol phosphate + 2-oxoglutarate = 3-(imidazol-4-yl)-2-oxopropyl phosphate + L-glutamate [RHEA:23744]
Step 8 of 9: histidinol-phosphatase (EC 3.1.3.15). Genes: hisN (MSEO_01990, A0A7I7NTR8)
  L-histidinol phosphate + H2O = L-histidinol + phosphate [RHEA:14465]
Step 9 of 9: histidinol dehydrogenase (EC 1.1.1.23). Genes: hisD (MSEO_10770, A0A7I7NYF5)
  L-histidinol + 2 NAD(+) + H2O = L-histidine + 2 NADH + 3 H(+) [RHEA:20641]
